Organism: Aquilegia oxysepala
Source: MapMan bin assignment (PLAZA 5.0)

Genes assigned to this bin (1):
- Aqoxy3G02861

MapMan bin: Coenzyme metabolism > phylloquinone biosynthesis > 2-phytyl-1,4-naphthoquinone methyltransferase (MenG)
Identifier: 7.14.8
Parent bin: Coenzyme metabolism > phylloquinone biosynthesis
